Fluorobenzoate degradation in Lodderomyces elongisporus (strain ATCC 11503 / CBS 2605 / JCM 1781 / NBRC 1676 / NRRL YB-4239)
Subsystem of Path2Models BMID000000140951, a genome-scale metabolic model of Lodderomyces elongisporus (strain ATCC 11503 / CBS 2605 / JCM 1781 / NBRC 1676 / NRRL YB-4239). It holds 1 reaction and 1 gene.
The model assigns no subsystems; reactions are grouped by the KEGG pathway of their KEGG reaction, so a group may be only a fragment of its pathway. Arrows are two-way because the pipeline did not curate directions.

- H2O + 4-Fluoromuconolactone ⇌ 2 H(+) + maleylacetate + fluoride in the intracellular. 4-fluoromuconolactone lactonohydrolase (EC 3.1.1.45), encoded by LELG_01520.